One subsystem of AGORA2 Treponema socranskii subsp paredis ATCC 35535, a genome-scale metabolic model of Treponema socranskii subsp paredis ATCC 35535, version 2.01: 5 reactions and 6 genes.

reaction | equation | compartment | EC | gene rule | PMID
glutamate racemase | D-Glutamate ⇌ L-glutamate | cytosol | 5.1.1.3 | HMPREF1221_RS07280 | -
Glutamine Synthetase | ATP + L-glutamate + Ammonium → ADP + L-glutamine + proton + hydrogenphosphate | cytosol | 6.3.1.2 | HMPREF1221_RS08850 | -
glutaminase | L-glutamine + Water → L-glutamate + Ammonium | cytosol | 1.4.1.13, 1.4.7.1, 3.5.1.2, 3.5.1.38, 4.3.3.6, 6.3.4.2, 6.3.5.2, 6.3.5.4, 6.3.5.5 | HMPREF1221_RS03270 | -
glutamate dehydrogenase (NADP) | L-glutamate + Water + Nicotinamide adenine dinucleotide phosphate ⇌ 2-Oxoglutarate + proton + Nicotinamide adenine dinucleotide phosphate - reduced + Ammonium | cytosol | 1.4.1.4 | HMPREF1221_RS06410 | -
L-Glutamate:NADP+ oxidoreductase (transaminating) | 2 L-glutamate + Nicotinamide adenine dinucleotide phosphate ⇌ 2-Oxoglutarate + L-glutamine + proton + Nicotinamide adenine dinucleotide phosphate - reduced | cytosol | 1.4.1.13 | HMPREF1221_RS05800 and HMPREF1221_RS01530 | -

Subsystem: Glutamate metabolism